2740518.4 (emmamglass/ProbioticsAndWomensHealth): Riboflavin metabolism
Organism: Pseudomonas faucium
10 reactions and 13 genes.
The model file names no subsystems; reactions are grouped by the subsystem or pathway that their identifiers have in BiGG, VMH, KEGG or MetaCyc, so a group may be only a fragment of its pathway.
Gene identifiers with a prefix, such as ppg:PputGB1_0562, appear to be sequence matches in KEGG and can belong to other species.

1. 3,4-Dihydroxy-2-butanone 4-phosphate synthase (rxn32814_c), EC 4.1.99.12
   D-Ribulose5-phosphate -> 3-4-dihydroxy-2-butanone4-phosphate + Formate + H+  (cytosol)
   Genes: ppg:PputGB1_0562 or ppun:PP4_19850 or pmos:O165_026670

2. 5-amino-6-(D-ribitylamino)uracil butanedionetransferase (rxn32021_c), EC 2.5.1.78
   4--1-D-Ribitylamino-5-aminouracil + 3-4-dihydroxy-2-butanone4-phosphate -> 2 H2O + Phosphate + H+ + 6-7-Dimethyl-8--1-D-ribityllumazine  (cytosol)
   Genes: psv:PVLB_22620

3. 6,7-Dimethyl-8-(1-D-ribityl)lumazine:6,7-dimethyl-8-(1-D-ribityl) (rxn32591_c), EC 2.5.1.9
   2 6-7-Dimethyl-8--1-D-ribityllumazine + H+ -> Riboflavin + 4--1-D-Ribitylamino-5-aminouracil  (cytosol)
   Genes: ppw:PputW619_2115 or ppu:PP_0515

4. ATP:riboflavin 5'-phosphotransferase (rxn32424_c), EC 2.7.1.26
   ATP + Riboflavin <-> ADP + FMN  (cytosol)
   Genes: ppun:PP4_46470 or sbr:SY1_23010

5. ATP:FMN adenylyltransferase (rxn33129_c), EC 2.7.7.2
   ATP + FMN -> PPi + FAD  (cytosol)
   Genes: ppun:PP4_46470 or sbr:SY1_23010

6. Fmn Hydrolase (rxn38689_c), EC 3.1.3.-, 3.1.3.102, 3.1.3.2
   H2O + FMN -> Phosphate + H+ + Riboflavin  (cytosol)
   Genes: ppw:PputW619_0241 or erm:EYR00_04730

7. GTP 7,8-8,9-dihydrolase (diphosphate-forming) (rxn32287_c), EC 3.5.4.25
   3 H2O + GTP -> 2,5-Diamino-6-(5'-phosphoribosylamino)-4-pyrimidineone + PPi + Formate + 3 H+  (cytosol)
   Genes: ppg:PputGB1_0562 or ppun:PP4_19850 or arn:CGK93_10245 or pmon:X969_01040

8. 2,5-Diamino-6-hydroxy-4-(5-phosphoribosylamino)-pyrimidine 2-aminohydrolase (rxn32932_c), EC 3.5.4.26
   H2O + H+ + 2,5-Diamino-6-(5'-phosphoribosylamino)-4-pyrimidineone -> 5-Amino-6--5-phosphoribosylaminouracil + NH3  (cytosol)
   Genes: ppun:PP4_05500

9. 5-Amino-6-(5-Phosphoribitylamino)Uracil:Nadp+ 1'-Oxidoreductase (rxn33143_c), EC 1.1.1.193
   NADP + 5-Amino-6--5-phosphoribitylaminouracil <-> NADPH + H+ + 5-Amino-6--5-phosphoribosylaminouracil  (cytosol)
   Genes: ppun:PP4_05500

10. 5-amino-6-(5-phosphoribitylamino)uracil phosphatase (rxn31834_c), EC 3.1.3.-, 3.1.3.104
   5-Amino-6--5-phosphoribitylaminouracil + H2O -> Phosphate + 4--1-D-Ribitylamino-5-aminouracil  (cytosol)
   Genes: ppw:PputW619_0241 or erm:EYR00_04730